Lactucaxanthin biosynthesis

Organism: Corchorus capsularis
Source: Plant Reactome R-CCP-1119492; GO: xanthophyll biosynthetic process (GO:0016123)

Inferred computationally, by protein orthology, from the curated rice pathway; names of forms and residue numbers follow that pathway's proteins.

Part of: Secondary metabolism

Steps in order:

(1) epsilon-ring hydroxylase
epsilon-carotene + O2 + hydrogen donor => epsilon,epsilon-carotene-3-diol + H2O + hydrogen acceptor
Location: cytosol
Catalysed by: CCACVL1_12148
Leads to: step 2

(2) epsilon-ring hydroxylase
epsilon,epsilon-carotene-3-diol + O2 + hydrogen donor => lactucaxanthin + H2O + hydrogen acceptor
Location: cytosol
Catalysed by: CCACVL1_12148

Participating genes (1): CCACVL1_12148